FMN biosynthesis in Mycobacterium intracellulare ATCC 13950

Class: Cofactor biosynthesis. Proteins placed by automatic annotation (unreviewed entries).

Sub-pathway: FMN from riboflavin (ATP route)
Step 1 of 1: riboflavin kinase (EC 2.7.1.26); FAD synthase (EC 2.7.7.2). Genes: OCU_35110 (H8IWU4)
  riboflavin + ATP = FMN + ADP + H(+) [RHEA:14357]
  FMN + ATP + H(+) = FAD + diphosphate [RHEA:17237]
